Non-phosphorylated Entner-Doudoroff pathway in Thalassospiraceae bacterium LMO-JJ14

Genome GCA_021555105.2 (Alphaproteobacteria); 8 of 11 orthologous groups present.

- Gdh, Glucose 1-dehydrogenase (COG1063; EC 1.1.1.47): L2D14_00315 (WNJ99886.1, 715 aa), L2D14_05340 (WNK00850.1, 334 aa)
- Gld, Glucose 1-dehydrogenase (COG2303; EC 1.1.5.9): L2D14_04000 (WNK00592.1, 536 aa), L2D14_05185 (WNK00820.1, 531 aa), L2D14_08710 (WNK01502.1, 540 aa), L2D14_13655 (WNJ98913.1, 545 aa), L2D14_17150 (WNJ99584.1, 539 aa)
- Gnl, Gluconolactonase (COG3386; EC 3.1.1.17): L2D14_07070 (WNK01182.1, 291 aa), L2D14_18120 (WNJ99762.1, 306 aa)
- Gad, Gluconate dehydratase (COG4948; EC 4.2.1.39): L2D14_07640 (WNK01291.1, 359 aa), L2D14_16495 (WNJ99456.1, 327 aa), L2D14_16695 (WNJ99496.1, 358 aa), L2D14_18070 (WNJ99752.1, 388 aa)
- CutA, Glyceraldehyde dehydrogenase large chain (COG1529; EC 1.2.99.8): L2D14_05200 (WNK00823.1, 783 aa)
- CutB, Glyceraldehyde dehydrogenase medium chain (COG1319; EC 1.2.99.8): L2D14_05205 (WNK00824.1, 265 aa)
- CutC, Glyceraldehyde dehydrogenase small chain (COG2080; EC 1.2.99.8): L2D14_05210 (WNK00825.1, 159 aa)
- GckA, Glycerate 2-kinase (COG2379; EC 2.7.1.165): L2D14_15940 (WNJ99349.1, 431 aa), L2D14_16330 (WNJ99424.1, 419 aa)
Not found in this genome: GntK (COG3265), GntF (COG1070), GarK (COG1929)
